Organism: Rattus norvegicus (translated from human by orthology)
Evidence: text mining, prediction, high-throughput screens or automatic expansion of pathway diagrams; not curated as such by hand

Text-mined or predicted regulation:
1. A0A8I5ZMQ8 regulates transcription of [this gene product] [PAZAR, DoRothEA confidence D; PMID 21795385]
2. E2f4 regulates transcription of [this gene product] [PAZAR, DoRothEA confidence D; PMID 21247883]
3. Transcription factors without a cited paper, each regulates transcription of [this gene product]: A0A8I5ZJF5, Tead2 [ReMap, DoRothEA confidence D]; Egr1, Foxa1, Foxp1, Hnf4a, Tfap2c [PAZAR, DoRothEA confidence D]

Target: Clcnka
Identifier: Q66HN9